Peptidyl-diphthamide biosynthesis in Pocillopora damicornis

Class: Protein modification. Proteins placed by automatic annotation (unreviewed entries).

Member: diphthine--ammonia ligase (EC 6.3.1.14). Genes: pdam_00023086 (A0A3M6UI57)
  diphthine-[translation elongation factor 2] + NH4(+) + ATP = diphthamide-[translation elongation factor 2] + AMP + diphosphate + H(+) [RHEA:19753]
Member: diphthine methyl ester synthase (EC 2.1.1.314). Genes: pdam_00024228 (A0A3M6V3X6)
  2-[(3S)-amino-3-carboxypropyl]-L-histidyl-[translation elongation factor 2] + 4 S-adenosyl-L-methionine = diphthine methyl ester-[translation elongation factor 2] + 4 S-adenosyl-L-homocysteine + 3 H(+) [RHEA:42652]
Other members. Genes: pdam_00004083 (A0A3M6UCA6)
